Streptomycin biosynthesis - Kangiella profundi
KEGG pathway kpd00521
Organism: Kangiella profundi (Prokaryotes > Bacteria > other Gammaproteobacteria > Kangiella)
The steps and any description are KEGG's general ones. This genome's genes are matched to them by orthology.
Class: Metabolism > Biosynthesis of other secondary metabolites

## Reactions
D-Glucose 1-phosphate <=> D-Glucose 6-phosphate (R08639, EC 5.4.2.2). Catalysed by phosphomannomutase / phosphoglucomutase: CW740_10355.
1D-myo-Inositol 3-phosphate => myo-Inositol. 1D-myo-Inositol 3-phosphate + H2O <=> myo-Inositol + Orthophosphate (R01187, EC 3.1.3.25). Catalysed by myo-inositol-1(or 4)-monophosphatase: CW740_07105.
